Organism: Chondrus crispus. Proteins placed by automatic annotation (unreviewed entries).

Sub-pathway: S-adenosyl-L-methionine from L-methionine
Step 1 of 1: methionine adenosyltransferase (EC 2.5.1.6). Genes: CHC_T00008826001 (S0F3I8)
  L-methionine + ATP + H2O = S-adenosyl-L-methionine + phosphate + diphosphate [RHEA:21080]

Pathway: S-adenosyl-L-methionine biosynthesis (amino-acid biosynthesis) in Chondrus crispus.
